Gene set: KEGG_VERY-LONG-CHAIN_(3R)-3-HYDROXYACYL-[ACYL-CARRIER_PROTEIN]_DEHYDRATASE
Species: Populus trichocarpa
Database: PlantGSEA
Description: very-long-chain (3R)-3-hydroxyacyl-[acyl-carrier protein] dehydratase

Genes (1):
- Potri.007G010900
